# Protein biosynthesis > ribosome biogenesis > small ribosomal subunit (SSU) > SSU proteome > associated component RACK1

Organism: Quercus lobata
Source: MapMan bin assignment (PLAZA 5.0)

Genes assigned to this bin (1):
- LOC115964077 (guanine nucleotide-binding protein subunit beta-like protein)

Identifier: 17.1.3.1.33
Parent bin: Protein biosynthesis > ribosome biogenesis > small ribosomal subunit (SSU) > SSU proteome
